Organism: Arabidopsis thaliana
Source: MapMan bin assignment (Mercator4 X4, Ensembl Plants 39)

Genes assigned to this bin (1):
- PDS3 (phytoene desaturase 3)

MapMan bin: Secondary metabolism > terpenoids > terpenoid synthesis > carotenoid metabolism > PDS phytoene desaturase
Identifier: 9.1.3.4.2
Parent bin: Secondary metabolism > terpenoids > terpenoid synthesis > carotenoid metabolism
